Chorismate biosynthesis in Mycolicibacterium madagascariense

Class: Metabolic intermediate biosynthesis. Proteins placed by automatic annotation (unreviewed entries).

Sub-pathway: chorismate from D-erythrose 4-phosphate and phosphoenolpyruvate
Step 1 of 7: 3-deoxy-7-phosphoheptulonate synthase (EC 2.5.1.54). Genes: MMAD_18880 (A0A7I7XEA4), aroG (MMAD_34410, A0A7I7XIV4)
  D-erythrose 4-phosphate + phosphoenolpyruvate + H2O = 7-phospho-2-dehydro-3-deoxy-D-arabino-heptonate + phosphate [RHEA:14717]
Step 2 of 7: 3-dehydroquinate synthase (EC 4.2.3.4). Genes: aroB_1 (MMAD_25420, A0A7I7XGB4)
  7-phospho-2-dehydro-3-deoxy-D-arabino-heptonate = 3-dehydroquinate + phosphate [RHEA:21968]
Step 3 of 7: 3-dehydroquinate dehydratase (EC 4.2.1.10). Genes: aroQ (MMAD_25430, A0A7I7XGC6)
  3-dehydroquinate = 3-dehydroshikimate + H2O [RHEA:21096]
Step 4 of 7: shikimate dehydrogenase (NADP(+)) (EC 1.1.1.25). Genes: aroE_1 (MMAD_03550, A0A7I7X9P6)
  shikimate + NADP(+) = 3-dehydroshikimate + NADPH + H(+) [RHEA:17737]
Step 5 of 7: shikimate kinase (EC 2.7.1.71). Genes: aroK_1 (MMAD_25410, A0A7I7XGD4)
  shikimate + ATP = 3-phosphoshikimate + ADP + H(+) [RHEA:13121]
Step 6 of 7: 3-phosphoshikimate 1-carboxyvinyltransferase (EC 2.5.1.19). Genes: aroA (MMAD_15130, A0A7I7XEF3)
  3-phosphoshikimate + phosphoenolpyruvate = 5-O-(1-carboxyvinyl)-3-phosphoshikimate + phosphate [RHEA:21256]
Step 7 of 7: chorismate synthase (EC 4.2.3.5). Genes: aroC (MMAD_25400, A0A7I7XGL1)
  5-O-(1-carboxyvinyl)-3-phosphoshikimate = chorismate + phosphate [RHEA:21020]
